# Ras signaling pathway - Panthera pardus (leopard)
KEGG pathway ppad04014
Organism: Panthera pardus (leopard) (Eukaryotes > Animals > Mammals > Carnivora)
Genes are placed on KEGG's reference pathway by orthology. The organism may not use every step.
Class: Environmental Information Processing > Signal transduction

The Ras proteins are GTPases that function as molecular switches for signaling pathways regulating cell proliferation, survival, growth, migration, differentiation or cytoskeletal dynamism. Ras proteins transduce signals from extracellular growth factors by cycling between inactive GDP-bound and active GTP-bound states. The exchange of GTP for GDP on RAS is regulated by guanine nucleotide exchange factors (GEFs) and GTPase-activating proteins (GAPs). Activated RAS (RAS-GTP) regulates multiple cellular functions through effectors including Raf, phosphatidylinositol 3-kinase (PI3K) and Ral guanine nucleotide-dissociation stimulator (RALGDS).

Interactions and regulation (reference wiring, genes placed by orthology):
GDP binds HRAS group (HRAS, KRAS, NRAS, MRAS, RRAS, RRAS2).
NF1 activates HRAS group.
HRAS group activates RASSF1, RASSF5, TIAM1, PIK3CB group (PIK3CB, PIK3CD, PIK3CA, PIK3R2, PIK3R3, PIK3R1), AFDN, RAF1, RALGDS, RGL1, RGL2, PLCE1, RIN1 and RALBP1.
HRAS group inhibits BRAP and RAPGEF5.
RASSF5 activates STK4.
RASSF1 activates STK4 and TIAM1.
RASSF1 binds RASSF5.
STK4 binds STK4.
TIAM1 activates RAC1/RAC2/RAC3.
RAC1/RAC2/RAC3 activates PAK1 group (PAK1, PAK2, PAK3, PAK4, PAK5, PAK6) and RHOA.
PIK3CB group activates RAC1/RAC2/RAC3.
PIK3CB group activates Phosphatidylinositol-3,4,5-trisphosphate.
Phosphatidylinositol-3,4,5-trisphosphate activates TIAM1 and AKT3/AKT2/AKT1.
AKT3/AKT2/AKT1 activates IKBKG group (IKBKG, CHUK, IKBKB, 109261721 [IKBKG]).
AKT3/AKT2/AKT1 inhibits BAD and RALGAPA1/RALGAPA2/RALGAPB by phosphorylation.
AKT3/AKT2/AKT1 inhibits FOXO4.
BAD inhibits BCL2L1.
IKBKG group activates NFKB1/RELA.
RALGAPA1/RALGAPA2/RALGAPB inhibits RALA/RALB.
RALA/RALB activates MAPK8/MAPK10/MAPK9, EXOC2, PLD2/PLD1 and RALBP1.
EXOC2 activates TBK1.
TBK1 activates REL.
RALBP1 activates CDC42 and RAC1/RAC2/RAC3.
CDC42 activates MAPK8/MAPK10/MAPK9.
FOXO4 activates FASLG.
RGL2 activates RALA/RALB.
RGL1 activates RALA/RALB.
RALGDS activates RALA/RALB.
RAF1 activates MAP2K1/MAP2K2 by phosphorylation.
MAP2K1/MAP2K2 activates MAPK1/MAPK3 by phosphorylation.
MAPK1/MAPK3 activates ADPRH group (ADPRH, PLA2G3, PLA2G12B, PLA2G2E, PLA2G2D, PLA2G2F, PLA2G2C, PLA2G1B, PLA2G4A, PLA2G4F, PLA2G4D, PLA2G4E, 109274235 [PLA2G], 109278362 [PLA2G], 109246626 [PLA2G16]), ELK1 and ETS1/ETS2.
RAPGEF5 activates RAP1A/RAP1B/109259557 [RAP1B].
BRAP inhibits KSR1/KSR2.
PLCE1 activates Diacylglycerol and D-myo-Inositol 1,4,5-trisphosphate.
Diacylglycerol activates PRKCA/PRKCB/PRKCG.
RALBP1 activates ARF6.
ARF6 activates RAC1.
RIN1 activates ABL1/ABL2 and RAB5A/RAB5B/RAB5C.
RASA1 group (RASA1, RASA2, RASA3, RASA4B, SYNGAP1, RASAL1, RASAL2, RASAL3) activates HRAS group.
EGF group (EGF, TGFA, FGF1, FGF2, FGF4, FGF3, FGF22, FGF16, FGF7, FGF9, FGF18, FGF8, FGF10, FGF6, FGF5, FGF17, FGF20, FGF19, FGF21, FGF23, NGF, BDNF, NTF3, NTF4, INS, IGF1, IGF2, PDGFA, PDGFB, PDGFD, PDGFC, CSF1, KITLG, FLT3LG, VEGFA, VEGFB, PGF, VEGFD, VEGFC, HGF, ANGPT1, ANGPT2, ANGPT4, EFNA3, EFNA1, EFNA4, EFNA2, EFNA5) activates EGFR group (EGFR, FGFR1, FGFR2, FGFR3, FGFR4, NGFR, NTRK1, NTRK2, INSR, IGF1R, PDGFRA, PDGFRB, CSF1R, KIT, FLT3, FLT1, FLT4, KDR, MET, TEK, EPHA2).
EGFR group activates SHC1 group (SHC1, SHC2, SHC3, SHC4).
SHC1 group binds GRB2.
GRB2 binds GAB1/GAB2 and PTPN11/109273906 [PTPN11].
GRB2 activates SOS1/SOS2.
SOS1/SOS2 activates HRAS group.
HTR7 activates GNB1 group (GNB1, GNB2, GNB3, GNB4, GNB5, GNG2, GNG3, GNG4, GNG5, GNG7, GNG8, GNG10, GNG11, GNG14, GNG12, GNG13, GNGT1, GNGT2).
HTR7 indirectly activates 3',5'-Cyclic AMP and Calcium cation.
3',5'-Cyclic AMP activates PRKACB/PRKACA.
PRKACB/PRKACA activates RASGRF1/RASGRF2 by phosphorylation.
RASGRF1/RASGRF2 activates HRAS group.
GNB1 group activates RASGRF1/RASGRF2.
Calcium cation activates CALM2 group (CALM2, CALM3, CALML4, CALML6, CALM1, 109257442 [CALM], 109262226 [CALM], 109273783 [CALM], 109273784 [CALM], 109273854 [CALM]).
CALM2 group activates RASGRF1/RASGRF2.
109273394 [ZAP70] activates LAT.
LAT activates PLCG1/PLCG2.
PLCG1/PLCG2 activates Diacylglycerol.
Diacylglycerol indirectly activates RASGRP1 group (RASGRP1, RASGRP2, RASGRP3, RASGRP4).
RASGRP1 group activates HRAS group.
GTP binds HRAS group.
SHOC2 binds HRAS group and RAF1.
SOS1/SOS2 activates HRAS/KRAS/NRAS and MRAS.
MRAS activates RASSF5, PIK3CB group, AFDN and RAPGEF5.
HRAS/KRAS/NRAS activates RASSF5, TIAM1, PIK3CB group, AFDN, RAF1, BRAP, RALGDS, PLCE1 and RIN1.
RASGRP1 group activates HRAS/KRAS/NRAS.
RASGRF1 activates HRAS/KRAS/NRAS, MRAS and RRAS.
RRAS activates RASSF5, PIK3CB group, RAF1, RALGDS, PLCE1 and RALBP1.

Genes:
PIK3CB (109259912): phosphatidylinositol 4,5-bisphosphate 3-kinase catalytic subunit beta isoform [K00922; EC 2.7.1.153]
PIK3CD (109274075): phosphatidylinositol 4,5-bisphosphate 3-kinase catalytic subunit delta isoform isoform X1 [K00922; EC 2.7.1.153]
PIK3CA (109275159): phosphatidylinositol 4,5-bisphosphate 3-kinase catalytic subunit alpha isoform [K00922; EC 2.7.1.153]
PLA2G3 (109253611): secretory phospholipase A2 [K01047; EC 3.1.1.4]
PLA2G12B (109264399): secretory phospholipase A2 [K01047; EC 3.1.1.4]
PLA2G2E (109274233): secretory phospholipase A2 [K01047; EC 3.1.1.4]
109274235: secretory phospholipase A2 [K01047; EC 3.1.1.4]
PLA2G2D (109274236): secretory phospholipase A2 [K01047; EC 3.1.1.4]
PLA2G2F (109274237): secretory phospholipase A2 [K01047; EC 3.1.1.4]
PLA2G2C (109274238): secretory phospholipase A2 [K01047; EC 3.1.1.4]
PLA2G1B (109277541): secretory phospholipase A2 [K01047; EC 3.1.1.4]
109278362: secretory phospholipase A2 [K01047; EC 3.1.1.4]
PLD2 (109246097): phospholipase D2 [K01115; EC 3.1.4.4]
PLD1 (109275130): phospholipase D1 isoform X1 [K01115; EC 3.1.4.4]
PLCG1 (109272437): 1-phosphatidylinositol 4,5-bisphosphate phosphodiesterase gamma-1 isoform X1 [K01116; EC 3.1.4.11]
BAD (109246663): bcl2-associated agonist of cell death [K02158]
CALM2 (109246761): calmodulin [K02183]
CALM3 (109253192): calmodulin isoform X1 [K02183]
109257442: calmodulin-alpha-like [K02183]
109262226: calmodulin-like [K02183]
CALML4 (109262791): calmodulin-like protein 4 isoform X1 [K02183]
109273783: calmodulin-like protein 3 [K02183]
109273784: calmodulin-like [K02183]
109273854: calmodulin-like protein 6 [K02183]
CALML6 (109273951): calmodulin-like protein 6 isoform X1 [K02183]
CALM1 (109274449): calmodulin [K02183]
NFKB1 (109247385): nuclear factor NF-kappa-B p105 subunit isoform X1 [K02580]
NGF (109272115): beta-nerve growth factor [K02582]
NGFR (109247323): tumor necrosis factor receptor superfamily member 16 [K02583]
PIK3R2 (109247606): phosphatidylinositol 3-kinase regulatory subunit beta [K02649]
PIK3R3 (109266953): phosphatidylinositol 3-kinase regulatory subunit gamma [K02649]
PIK3R1 (109275060): phosphatidylinositol 3-kinase regulatory subunit alpha isoform X1 [K02649]
PRKCA (109277056): protein kinase C alpha type isoform X1 [K02677; EC 2.7.11.13]
ETS1 (109250360): C-ets-1 [K02678]
HRAS (109259759): GTPase HRas [K02833]
SOS1 (109265500): son of sevenless homolog 1 isoform X1 [K03099]
SOS2 (109268505): son of sevenless homolog 2 isoform X1 [K03099]
NTRK1 (109256209): high affinity nerve growth factor receptor [K03176; EC 2.7.10.1]
HTR7 (109264633): 5-hydroxytryptamine receptor 7 [K04163]
PRKACB (109246175): cAMP-dependent protein kinase catalytic subunit beta isoform X1 [K04345; EC 2.7.11.11]
PRKACA (109253991): cAMP-dependent protein kinase catalytic subunit alpha isoform X1 [K04345; EC 2.7.11.11]
GNG14 (109254045): guanine nucleotide-binding protein G(I)/G(S)/G(O) subunit gamma-12 [K04347]
GNG12 (109266704): guanine nucleotide-binding protein G(I)/G(S)/G(O) subunit gamma-12 [K04347]
RASGRF1 (109273575): ras-specific guanine nucleotide-releasing factor 1 isoform X1 [K04349]
RASGRP1 (109263183): RAS guanyl-releasing protein 1 isoform X1 [K04350]
RASA1 (109274891): Ras GTPase-activating protein 1 [K04352]
RAP1A (109272045): ras-related protein Rap-1A isoform X1 [K04353]
BDNF (109271282): LOW QUALITY PROTEIN: brain-derived neurotrophic factor [K04355]
NTF3 (109276150): neurotrophin-3 [K04356]
EGF (109248153): pro-epidermal growth factor isoform X1 [K04357]
FGF4 (109247037): fibroblast growth factor 4 [K04358]
FGF3 (109247038): fibroblast growth factor 3 [K04358]
FGF22 (109257669): fibroblast growth factor 22 [K04358]
FGF16 (109258958): fibroblast growth factor 16 [K04358]
FGF7 (109263014): fibroblast growth factor 7 isoform X1 [K04358]
FGF9 (109266172): fibroblast growth factor 9 [K04358]
FGF18 (109267492): fibroblast growth factor 18 isoform X1 [K04358]
FGF8 (109273012): fibroblast growth factor 8 isoform X1 [K04358]
FGF10 (109275883): fibroblast growth factor 10 [K04358]
FGF6 (109276373): fibroblast growth factor 6 [K04358]
FGF5 (109277040): fibroblast growth factor 5 isoform X1 [K04358]
FGF17 (109277365): fibroblast growth factor 17 isoform X1 [K04358]
FGF20 (109277393): fibroblast growth factor 20 [K04358]
PDGFA (109251089): platelet-derived growth factor subunit A isoform X1 [K04359]
NTRK2 (109251704): BDNF/NT-3 growth factors receptor isoform X1 [K04360; EC 2.7.10.1]
EGFR (109267979): epidermal growth factor receptor isoform X1 [K04361; EC 2.7.10.1]
FGFR1 (109262303): fibroblast growth factor receptor 1 isoform X1 [K04362; EC 2.7.10.1]
PDGFRA (109278988): platelet-derived growth factor receptor alpha [K04363; EC 2.7.10.1]
GRB2 (109276940): growth factor receptor-bound protein 2 [K04364]
RAF1 (109257492): RAF proto-oncogene serine/threonine-protein kinase isoform X1 [K04366; EC 2.7.11.1]
MAP2K1 (109262816): dual specificity mitogen-activated protein kinase kinase 1 isoform X1 [K04368; EC 2.7.12.2]
MAP2K2 (109255967): dual specificity mitogen-activated protein kinase kinase 2 isoform X1 [K04369; EC 2.7.12.2]
MAPK1 (109259699): mitogen-activated protein kinase 1 [K04371; EC 2.7.11.24]
MAPK3 (109261343): mitogen-activated protein kinase 3 [K04371; EC 2.7.11.24]
ELK1 (109248161): ETS domain-containing protein Elk-1 [K04375]
FASLG (109252525): tumor necrosis factor ligand superfamily member 6 [K04389]
RAC1 (109251192): ras-related C3 botulinum toxin substrate 1 isoform X1 [K04392]
CDC42 (109274276): cell division control protein 42 homolog [K04393]
PAK1 (109267249): serine/threonine-protein kinase PAK 1 [K04409; EC 2.7.11.1]
PAK2 (109266552): serine/threonine-protein kinase PAK 2 [K04410; EC 2.7.11.1]
STK4 (109272385): serine/threonine-protein kinase 4 [K04411]
MAPK8 (109264550): mitogen-activated protein kinase 8 isoform X1 [K04440; EC 2.7.11.24]
MAPK10 (109276314): mitogen-activated protein kinase 10 isoform X1 [K04440; EC 2.7.11.24]
MAPK9 (109278973): mitogen-activated protein kinase 9 isoform X1 [K04440; EC 2.7.11.24]
AKT3 (109251379): RAC-gamma serine/threonine-protein kinase isoform X1 [K04456; EC 2.7.11.1]
AKT2 (109256570): RAC-beta serine/threonine-protein kinase [K04456; EC 2.7.11.1]
AKT1 (109257810): RAC-alpha serine/threonine-protein kinase isoform X1 [K04456; EC 2.7.11.1]
CHUK (109272766): inhibitor of nuclear factor kappa-B kinase subunit alpha isoform X1 [K04467; EC 2.7.11.10]
RHOA (109247805): transforming protein RhoA [K04513]
INS (109259395): insulin [K04526]
INSR (109254164): insulin receptor isoform X1 [K04527; EC 2.7.10.1]
GNB1 (109273949): guanine nucleotide-binding protein G(I)/G(S)/G(T) subunit beta-1 [K04536]
GNB2 (109251301): guanine nucleotide-binding protein G(I)/G(S)/G(T) subunit beta-2 isoform X1 [K04537]
GNB4 (109275164): guanine nucleotide-binding protein subunit beta-4 [K04538]
GNB5 (109262977): guanine nucleotide-binding protein subunit beta-5 isoform X1 [K04539]
GNG3 (109246597): guanine nucleotide-binding protein G(I)/G(S)/G(O) subunit gamma-3 [K04540]
GNG4 (109248876): guanine nucleotide-binding protein G(I)/G(S)/G(O) subunit gamma-4 isoform X1 [K04541]
GNG5 (109246185): guanine nucleotide-binding protein G(I)/G(S)/G(O) subunit gamma-5 [K04542]
GNG7 (109260809): guanine nucleotide-binding protein G(I)/G(S)/G(O) subunit gamma-7 [K04543]
GNG8 (109253189): guanine nucleotide-binding protein G(I)/G(S)/G(O) subunit gamma-8 isoform X1 [K04544]
GNG10 (109269978): guanine nucleotide-binding protein G(I)/G(S)/G(O) subunit gamma-10 [K04545]
GNG11 (109263699): guanine nucleotide-binding protein G(I)/G(S)/G(O) subunit gamma-11 [K04546]
GNG13 (109259658): guanine nucleotide-binding protein G(I)/G(S)/G(O) subunit gamma-13 [K04547]
GNGT1 (109263698): guanine nucleotide-binding protein G(T) subunit gamma-T1 [K04548]
GNGT2 (109247331): guanine nucleotide-binding protein G(I)/G(S)/G(O) subunit gamma-T2 [K04549]
BCL2L1 (109272592): bcl-2-like protein 1 [K04570]
RELA (109246747): transcription factor p65 isoform X1 [K04735]
IGF1R (109273360): insulin-like growth factor 1 receptor [K05087; EC 2.7.10.1]
PDGFRB (109275948): platelet-derived growth factor receptor beta [K05089; EC 2.7.10.1]
CSF1R (109275945): macrophage colony-stimulating factor 1 receptor [K05090; EC 2.7.10.1]
KIT (109278960): mast/stem cell growth factor receptor Kit isoform X1 [K05091; EC 2.7.10.1]
FLT3 (109266125): receptor-type tyrosine-protein kinase FLT3 isoform X1 [K05092; EC 2.7.10.1]
FGFR2 (109272992): fibroblast growth factor receptor 2 isoform X1 [K05093; EC 2.7.10.1]
FGFR3 (109269781): fibroblast growth factor receptor 3 isoform X1 [K05094; EC 2.7.10.1]
FGFR4 (109267570): fibroblast growth factor receptor 4 isoform X1 [K05095; EC 2.7.10.1]
FLT1 (109266122): vascular endothelial growth factor receptor 1 isoform X1 [K05096; EC 2.7.10.1]
FLT4 (109278978): vascular endothelial growth factor receptor 3 isoform X1 [K05097; EC 2.7.10.1]
KDR (109278955): vascular endothelial growth factor receptor 2 [K05098; EC 2.7.10.1]
MET (109248389): hepatocyte growth factor receptor isoform X1 [K05099; EC 2.7.10.1]
EPHA2 (109274173): ephrin type-A receptor 2 [K05103; EC 2.7.10.1]
TEK (109252069): angiopoietin-1 receptor isoform X1 [K05121; EC 2.7.10.1]
GRIN1 (109260229): glutamate receptor ionotropic, NMDA 1 isoform X1 [K05208]
GRIN2A (109278305): glutamate receptor ionotropic, NMDA 2A [K05209]
GRIN2B (109268638): glutamate receptor ionotropic, NMDA 2B [K05210]
TBK1 (109270431): serine/threonine-protein kinase TBK1 isoform X1 [K05410; EC 2.7.11.10]
VEGFA (109271390): vascular endothelial growth factor A [K05448]
VEGFD (109248315): vascular endothelial growth factor D [K05449]
VEGFC (109257848): vascular endothelial growth factor C [K05449]
PDGFD (109257520): platelet-derived growth factor D [K05450]
PDGFC (109262483): platelet-derived growth factor C [K05450]
CSF1 (109272007): macrophage colony-stimulating factor 1 isoform X1 [K05453]
FLT3LG (109253059): fms-related tyrosine kinase 3 ligand isoform X1 [K05454]
IGF1 (109265419): insulin-like growth factor I isoform X1 [K05459]
HGF (109268152): hepatocyte growth factor isoform X1 [K05460]
KITLG (109265299): kit ligand isoform X1 [K05461]
EFNA3 (109256191): ephrin-A3 [K05462]
EFNA1 (109256332): ephrin-A1 isoform X1 [K05462]
EFNA4 (109256354): ephrin-A4 isoform X1 [K05462]
EFNA2 (109257656): ephrin-A2 [K05462]
EFNA5 (109267627): ephrin-A5 isoform X1 [K05462]
ANGPT1 (109277940): angiopoietin-1 isoform X1 [K05465]
ANGPT2 (109254262): angiopoietin-2 isoform X1 [K05466]
ANGPT4 (109272630): angiopoietin-4 [K05467]
AFDN (109245430): afadin isoform X1 [K05702]
TIAM1 (109249680): T-lymphoma invasion and metastasis-inducing protein 1 isoform X1 [K05731]
PAK3 (109253672): serine/threonine-protein kinase PAK 3 isoform X1 [K05733; EC 2.7.11.1]
PAK4 (109256627): serine/threonine-protein kinase PAK 4 [K05734; EC 2.7.11.1]
PAK6 (109263168): serine/threonine-protein kinase PAK 6 isoform X1 [K05735; EC 2.7.11.1]
PAK5 (109274718): serine/threonine-protein kinase PAK 5 isoform X1 [K05736; EC 2.7.11.1]
PLCG2 (109245637): 1-phosphatidylinositol 4,5-bisphosphate phosphodiesterase gamma-2 [K05859; EC 3.1.4.11]
PLCE1 (109264678): LOW QUALITY PROTEIN: 1-phosphatidylinositol 4,5-bisphosphate phosphodiesterase epsilon-1-like [K05860; EC 3.1.4.11]
SHC1 (109256269): SHC-transforming protein 1 isoform X1 [K06279]
ABL1 (109250012): tyrosine-protein kinase ABL1 [K06619; EC 2.7.10.2]
IKBKB (109262264): inhibitor of nuclear factor kappa-B kinase subunit beta isoform X1 [K07209; EC 2.7.11.10]
IKBKG (109261148): NF-kappa-B essential modulator [K07210]
109261721: NF-kappa-B essential modulator-like [K07210]
109273906: tyrosine-protein phosphatase non-receptor type 11 [K07293; EC 3.1.3.48]
PTPN11 (109277629): tyrosine-protein phosphatase non-receptor type 11 [K07293; EC 3.1.3.48]
109273394: tyrosine-protein kinase ZAP-70 isoform X1 [K07360; EC 2.7.10.2]
LAT (109256509): linker for activation of T-cells family member 1 isoform X1 [K07362]
GNB3 (109276106): guanine nucleotide-binding protein G(I)/G(S)/G(T) subunit beta-3 [K07825]
GNG2 (109268480): guanine nucleotide-binding protein G(I)/G(S)/G(O) subunit gamma-2 [K07826]
KRAS (109268745): GTPase KRas isoform X1 [K07827]
NRAS (109272105): GTPase NRas [K07828]
RRAS (109252867): LOW QUALITY PROTEIN: ras-related protein R-Ras [K07829]
RRAS2 (109271166): ras-related protein R-Ras2 isoform X1 [K07830]
MRAS (109259803): ras-related protein M-Ras isoform X1 [K07831]
RALA (109268019): ras-related protein Ral-A [K07834]
RALB (109278771): ras-related protein Ral-B [K07835]
109259557: Ras-related protein Rap-1B [K07836]
RAP1B (109270479): ras-related protein Rap-1b [K07836]
RAC2 (109265228): ras-related C3 botulinum toxin substrate 2 [K07860]
RAC3 (109277132): ras-related C3 botulinum toxin substrate 3 [K07861]
RAB5A (109258513): ras-related protein Rab-5A isoform X1 [K07887]
RAB5B (109270310): ras-related protein Rab-5B [K07888]
RAB5C (109258524): ras-related protein Rab-5C [K07889]
ARF6 (109268511): ADP-ribosylation factor 6 [K07941]
RASSF5 (109257718): Ras association domain-containing protein 5 [K08015]
RAPGEF5 (109263812): Rap guanine nucleotide exchange factor 5 [K08019]
NF1 (109251797): neurofibromin 1 [K08052]
RASA2 (109260188): Ras GTPase-activating protein 2 [K08053]
GAB2 (109267267): GRB2-associated-binding protein 2 isoform X1 [K08091]
RALGDS (109249977): ral guanine nucleotide dissociation stimulator isoform X1 [K08732]
RALBP1 (109248638): ralA-binding protein 1 [K08773]
TGFA (109262472): protransforming growth factor alpha isoform X1 [K08774]
ABL2 (109253434): Abelson tyrosine-protein kinase 2 isoform X1 [K08887; EC 2.7.10.2]
REL (109255247): proto-oncogene c-Rel [K09254]
GAB1 (109249832): GRB2-associated-binding protein 1 [K09593]
RASSF1 (109247848): ras association domain-containing protein 1 isoform X1 [K09850]
BRAP (109277643): BRCA1-associated protein [K10632; EC 2.3.2.27]
RASGRF2 (109274918): Ras-specific guanine nucleotide-releasing factor 2 [K12326]
FOXO4 (109254608): forkhead box protein O4 [K12358]
RASGRP2 (109246682): RAS guanyl-releasing protein 2 [K12361]
RASGRP3 (109266029): RAS guanyl-releasing protein 3 [K12362]
RASGRP4 (109256631): RAS guanyl-releasing protein 4 [K12363]
RASA3 (109264019): Ras GTPase-activating protein 3 [K12380]
NTF4 (109253087): neurotrophin-4 [K12457]
ADPRH (109266435): phosphatidylserine sn-1 acylhydrolase [K13618; EC 3.1.1.111]
IGF2 (109259410): insulin-like growth factor II isoform X1 [K13769]
KSR1 (109251879): kinase suppressor of Ras 1 isoform X1 [K14958]
PLA2G4A (109253583): cytosolic phospholipase A2 isoform X1 [K16342; EC 3.1.1.4]
PLA2G4F (109263108): cytosolic phospholipase A2 zeta isoform X1 [K16342; EC 3.1.1.4]
PLA2G4D (109263110): cytosolic phospholipase A2 delta [K16342; EC 3.1.1.4]
PLA2G4E (109263111): cytosolic phospholipase A2 epsilon isoform X1 [K16342; EC 3.1.1.4]
109246626: HRAS-like suppressor 3 [K16817; EC 3.1.1.32, 3.1.1.4]
VEGFB (109246982): vascular endothelial growth factor B [K16858]
PGF (109253846): placenta growth factor isoform X1 [K16859]
PDGFB (109265580): platelet-derived growth factor subunit B isoform X1 [K17386]
SHC2 (109257730): SHC-transforming protein 2 isoform X1 [K17447]
SHC3 (109275536): SHC-transforming protein 3 isoform X1 [K17448]
SHC4 (109263016): SHC-transforming protein 4 [K17449]
RASA4B (109250560): Ras GTPase-activating protein 4 [K17630]
SYNGAP1 (109271446): Ras/Rap GTPase-activating protein SynGAP [K17631]
RASAL1 (109277615): RAS protein activator-like 1 [K17632]
RASAL2 (109253250): RAS protein activator-like 2 [K17633]
RASAL3 (109247518): RAS protein activator-like 3 [K17634]
RGL1 (109253837): ral guanine nucleotide dissociation stimulator-like 1 [K17635]
RGL2 (109271429): ral guanine nucleotide dissociation stimulator-like 2 [K17636]
EXOC2 (109249491): exocyst complex component 2 isoform X1 [K17637]
RIN1 (109246794): ras and Rab interactor 1 [K17638]
FGF1 (109252228): fibroblast growth factor 1 isoform X1 [K18496]
FGF2 (109246691): fibroblast growth factor 2 [K18497]
KSR2 (109277570): kinase suppressor of Ras 2 [K18529; EC 2.7.11.1]
SHOC2 (109272894): leucine-rich repeat protein SHOC2 [K19613]
PRKCB (109255537): protein kinase C beta type isoform X1 [K19662; EC 2.7.11.13]
PRKCG (109259277): protein kinase C gamma type isoform X1 [K19663; EC 2.7.11.13]
ETS2 (109249787): C-ets-2 [K21932]
FGF23 (109276197): fibroblast growth factor 23 [K22428]
FGF21 (109253108): fibroblast growth factor 21 [K22429]
FGF19 (109246904): fibroblast growth factor 19 [K22603]
RALGAPA1 (109253316): ral GTPase-activating protein subunit alpha-1 isoform X1 [K25768]
RALGAPA2 (109274662): ral GTPase-activating protein subunit alpha-2 isoform X1 [K25768]
RALGAPB (109272453): ral GTPase-activating protein subunit beta isoform X1 [K25769]
